# Chloroalkane and chloroalkene degradation - Tepidiforma bonchosmolovskayae
KEGG pathway tbh00625
Organism: Tepidiforma bonchosmolovskayae (Prokaryotes > Bacteria > Chloroflexota > Tepidiforma)
Projected from a reference pathway through KEGG orthologs, so not all of it need apply to this organism.
Class: Metabolism > Xenobiotics biodegradation and metabolism

## Reactions
- Chloroacetic acid => Glycolate. Chloroacetic acid + H2O <=> Glycolate + Hydrochloric acid (R05287, EC 3.8.1.2). Catalysed by 2-haloacid dehalogenase: Tbon_07480.
- trans-3-Chloro-2-propene-1-ol => trans-3-Chloroallyl aldehyde. trans-3-Chloro-2-propene-1-ol + NAD+ <=> trans-3-Chloroallyl aldehyde + NADH + H+ (R05233, EC 1.1.1.1). Catalysed by S-(hydroxymethyl)glutathione dehydrogenase / alcohol dehydrogenase: Tbon_05855, Tbon_10060; alcohol dehydrogenase, propanol-preferring: Tbon_12945.
- cis-3-Chloro-2-propene-1-ol => cis-3-Chloroallyl aldehyde. cis-3-Chloro-2-propene-1-ol + NAD+ <=> cis-3-Chloroallyl aldehyde + NADH + H+ (R05234, EC 1.1.1.1). Catalysed by S-(hydroxymethyl)glutathione dehydrogenase / alcohol dehydrogenase: Tbon_05855, Tbon_10060; alcohol dehydrogenase, propanol-preferring: Tbon_12945.
- Ethylene oxide => Ethylene glycol. Ethylene oxide + H2O <=> Ethylene glycol (R05842, EC 3.3.2.10). Catalysed by soluble epoxide hydrolase / lipid-phosphate phosphatase: Tbon_07320.
